# FANhyb_icon00021337_a.1.g00001.1 targets (part 1 of 2)

Organism: Fragaria x ananassa
Source: PlantRegMap
Method: promoter scan with the factor's binding motif, no further support

Genes with the motif in their promoter (1385):
FANhyb_icon00000042_a.1.g00002.1, FANhyb_icon00000043_a.1.g00001.1, FANhyb_icon00000171_a.1.g00001.1, FANhyb_icon00000207_a.1.g00001.1, FANhyb_icon00000222_a.1.g00001.1, FANhyb_icon00000253_a.1.g00001.1, FANhyb_icon00000265_a.1.g00001.1, FANhyb_icon00000300_a.1.g00001.1, FANhyb_icon00000376_a.1.g00001.1, FANhyb_icon00000503_a.1.g00001.1, FANhyb_icon00000542_a.1.g00001.1, FANhyb_icon00000610_a.1.g00001.1, FANhyb_icon00000742_a.1.g00001.1, FANhyb_icon00000743_a.1.g00001.1, FANhyb_icon00000901_a.1.g00001.1, FANhyb_icon00001126_a.1.g00001.1, FANhyb_icon00001141_a.1.g00001.1, FANhyb_icon00001149_a.1.g00001.1, FANhyb_icon00001160_a.1.g00001.1, FANhyb_icon00001162_a.1.g00001.1, FANhyb_icon00001188_a.1.g00001.1, FANhyb_icon00001366_a.1.g00001.1, FANhyb_icon00001656_a.1.g00001.1, FANhyb_icon00001725_a.1.g00001.1, FANhyb_icon00001729_a.1.g00001.1,
FANhyb_icon00001774_a.1.g00001.1, FANhyb_icon00001941_a.1.g00001.1, FANhyb_icon00002048_a.1.g00001.1, FANhyb_icon00002083_a.1.g00001.1, FANhyb_icon00002109_a.1.g00001.1, FANhyb_icon00002276_a.1.g00001.1, FANhyb_icon00002535_a.1.g00001.1, FANhyb_icon00002671_a.1.g00001.1, FANhyb_icon00002706_a.1.g00001.1, FANhyb_icon00002744_a.1.g00001.1, FANhyb_icon00002799_a.1.g00001.1, FANhyb_icon00002865_a.1.g00001.1, FANhyb_icon00003047_a.1.g00001.1, FANhyb_icon00003136_a.1.g00001.1, FANhyb_icon00003189_a.1.g00002.1, FANhyb_icon00003190_a.1.g00001.1, FANhyb_icon00003238_a.1.g00001.1, FANhyb_icon00003266_a.1.g00001.1, FANhyb_icon00003333_a.1.g00001.1, FANhyb_icon00003357_a.1.g00001.1, FANhyb_icon00003595_a.1.g00001.1, FANhyb_icon00003764_a.1.g00001.1, FANhyb_icon00003828_a.1.g00001.1, FANhyb_icon00003992_a.1.g00001.1, FANhyb_icon00003995_a.1.g00001.1,
FANhyb_icon00004003_a.1.g00001.1, FANhyb_icon00004071_a.1.g00001.1, FANhyb_icon00004074_a.1.g00001.1, FANhyb_icon00004101_a.1.g00001.1, FANhyb_icon00004171_a.1.g00001.1, FANhyb_icon00004242_a.1.g00001.1, FANhyb_icon00004433_a.1.g00001.1, FANhyb_icon00004434_a.1.g00001.1, FANhyb_icon00004457_a.1.g00001.1, FANhyb_icon00004600_a.1.g00001.1, FANhyb_icon00004619_a.1.g00001.1, FANhyb_icon00004621_a.1.g00001.1, FANhyb_icon00004675_a.1.g00001.1, FANhyb_icon00004840_a.1.g00001.1, FANhyb_icon00004981_a.1.g00001.1, FANhyb_icon00005012_a.1.g00001.1, FANhyb_icon00005086_a.1.g00001.1, FANhyb_icon00005162_a.1.g00001.1, FANhyb_icon00005170_a.1.g00001.1, FANhyb_icon00005202_a.1.g00001.1, FANhyb_icon00005561_a.1.g00001.1, FANhyb_icon00005887_a.1.g00001.1, FANhyb_icon00005899_a.1.g00001.1, FANhyb_icon00006003_a.1.g00001.1, FANhyb_icon00006006_a.1.g00001.1,
FANhyb_icon00006093_a.1.g00001.1, FANhyb_icon00006307_a.1.g00001.1, FANhyb_icon00006396_a.1.g00001.1, FANhyb_icon00006493_a.1.g00001.1, FANhyb_icon00006634_a.1.g00001.1, FANhyb_icon00006642_a.1.g00001.1, FANhyb_icon00006757_a.1.g00001.1, FANhyb_icon00006825_a.1.g00001.1, FANhyb_icon00006898_a.1.g00002.1, FANhyb_icon00006905_a.1.g00001.1, FANhyb_icon00007040_a.1.g00001.1, FANhyb_icon00007086_a.1.g00001.1, FANhyb_icon00007185_a.1.g00001.1, FANhyb_icon00007209_a.1.g00001.1, FANhyb_icon00007313_a.1.g00001.1, FANhyb_icon00007378_a.1.g00001.1, FANhyb_icon00007512_a.1.g00001.1, FANhyb_icon00007716_a.1.g00001.1, FANhyb_icon00007814_a.1.g00001.1, FANhyb_icon00007940_a.1.g00001.1, FANhyb_icon00008015_a.1.g00001.1, FANhyb_icon00008183_a.1.g00001.1, FANhyb_icon00008268_a.1.g00001.1, FANhyb_icon00008443_a.1.g00001.1, FANhyb_icon00008513_a.1.g00001.1,
FANhyb_icon00008688_a.1.g00001.1, FANhyb_icon00008698_a.1.g00001.1, FANhyb_icon00008860_a.1.g00001.1, FANhyb_icon00008966_a.1.g00001.1, FANhyb_icon00009036_a.1.g00001.1, FANhyb_icon00009071_a.1.g00001.1, FANhyb_icon00009074_a.1.g00001.1, FANhyb_icon00009096_a.1.g00001.1, FANhyb_icon00009185_a.1.g00001.1, FANhyb_icon00009307_a.1.g00001.1, FANhyb_icon00009310_a.1.g00001.1, FANhyb_icon00009589_a.1.g00001.1, FANhyb_icon00009674_a.1.g00001.1, FANhyb_icon00009760_a.1.g00001.1, FANhyb_icon00009774_a.1.g00001.1, FANhyb_icon00009784_a.1.g00001.1, FANhyb_icon00009853_a.1.g00001.1, FANhyb_icon00009909_a.1.g00001.1, FANhyb_icon00010038_a.1.g00001.1, FANhyb_icon00010054_a.1.g00001.1, FANhyb_icon00010208_a.1.g00001.1, FANhyb_icon00010411_a.1.g00001.1, FANhyb_icon00010469_a.1.g00001.1, FANhyb_icon00010601_a.1.g00001.1, FANhyb_icon00010674_a.1.g00001.1,
FANhyb_icon00011616_a.1.g00001.1, FANhyb_icon00011713_a.1.g00001.1, FANhyb_icon00011742_a.1.g00001.1, FANhyb_icon00011746_a.1.g00001.1, FANhyb_icon00011995_a.1.g00001.1, FANhyb_icon00012067_a.1.g00001.1, FANhyb_icon00012102_a.1.g00001.1, FANhyb_icon00012307_a.1.g00001.1, FANhyb_icon00012439_a.1.g00001.1, FANhyb_icon00012477_a.1.g00001.1, FANhyb_icon00012528_a.1.g00001.1, FANhyb_icon00012542_a.1.g00001.1, FANhyb_icon00012607_a.1.g00001.1, FANhyb_icon00012682_a.1.g00001.1, FANhyb_icon00012762_a.1.g00001.1, FANhyb_icon00012816_a.1.g00001.1, FANhyb_icon00012939_a.1.g00001.1, FANhyb_icon00013105_a.1.g00001.1, FANhyb_icon00013153_a.1.g00001.1, FANhyb_icon00013202_a.1.g00001.1, FANhyb_icon00013319_a.1.g00001.1, FANhyb_icon00013319_a.1.g00002.1, FANhyb_icon00013480_a.1.g00001.1, FANhyb_icon00013571_a.1.g00001.1, FANhyb_icon00013797_a.1.g00001.1,
FANhyb_icon00013838_a.1.g00001.1, FANhyb_icon00014006_a.1.g00001.1, FANhyb_icon00014014_a.1.g00001.1, FANhyb_icon00014045_a.1.g00001.1, FANhyb_icon00014078_a.1.g00001.1, FANhyb_icon00014254_a.1.g00001.1, FANhyb_icon00014305_a.1.g00001.1, FANhyb_icon00014518_a.1.g00001.1, FANhyb_icon00014599_a.1.g00001.1, FANhyb_icon00014954_a.1.g00001.1, FANhyb_icon00015057_a.1.g00001.1, FANhyb_icon00015153_a.1.g00001.1, FANhyb_icon00015194_a.1.g00001.1, FANhyb_icon00015339_a.1.g00001.1, FANhyb_icon00015447_a.1.g00001.1, FANhyb_icon00015779_a.1.g00001.1, FANhyb_icon00015893_a.1.g00001.1, FANhyb_icon00015918_a.1.g00001.1, FANhyb_icon00015989_a.1.g00001.1, FANhyb_icon00016067_a.1.g00001.1, FANhyb_icon00016142_a.1.g00001.1, FANhyb_icon00016144_a.1.g00001.1, FANhyb_icon00016173_a.1.g00001.1, FANhyb_icon00016182_a.1.g00001.1, FANhyb_icon00016489_a.1.g00001.1,
FANhyb_icon00016516_a.1.g00001.1, FANhyb_icon00016641_a.1.g00001.1, FANhyb_icon00016709_a.1.g00001.1, FANhyb_icon00016799_a.1.g00001.1, FANhyb_icon00017110_a.1.g00001.1, FANhyb_icon00017172_a.1.g00001.1, FANhyb_icon00017347_a.1.g00001.1, FANhyb_icon00017524_a.1.g00001.1, FANhyb_icon00017573_a.1.g00001.1, FANhyb_icon00017809_a.1.g00001.1, FANhyb_icon00017866_a.1.g00001.1, FANhyb_icon00018223_a.1.g00001.1, FANhyb_icon00018294_a.1.g00002.1, FANhyb_icon00018485_a.1.g00001.1, FANhyb_icon00018754_a.1.g00001.1, FANhyb_icon00018805_a.1.g00001.1, FANhyb_icon00018839_a.1.g00001.1, FANhyb_icon00018972_a.1.g00001.1, FANhyb_icon00019090_a.1.g00001.1, FANhyb_icon00019179_a.1.g00001.1, FANhyb_icon00019276_a.1.g00001.1, FANhyb_icon00019328_a.1.g00001.1, FANhyb_icon00019395_a.1.g00001.1, FANhyb_icon00019483_a.1.g00001.1, FANhyb_icon00019632_a.1.g00001.1,
FANhyb_icon00019711_a.1.g00001.1, FANhyb_icon00019872_a.1.g00001.1, FANhyb_icon00019940_a.1.g00001.1, FANhyb_icon00020004_a.1.g00001.1, FANhyb_icon00020203_a.1.g00001.1, FANhyb_icon00020325_a.1.g00001.1, FANhyb_icon00020341_a.1.g00001.1, FANhyb_icon00020485_a.1.g00001.1, FANhyb_icon00020754_a.1.g00001.1, FANhyb_icon00020765_a.1.g00001.1, FANhyb_icon00020861_a.1.g00001.1, FANhyb_icon00020870_a.1.g00001.1, FANhyb_icon00020976_a.1.g00001.1, FANhyb_icon00021184_a.1.g00001.1, FANhyb_icon00021217_a.1.g00001.1, FANhyb_icon00021328_a.1.g00001.1, FANhyb_icon00021337_a.1.g00001.1, FANhyb_icon00021370_a.1.g00001.1, FANhyb_icon00021425_a.1.g00001.1, FANhyb_icon00021477_a.1.g00001.1, FANhyb_icon00021497_a.1.g00001.1, FANhyb_icon00021543_a.1.g00001.1, FANhyb_icon00022010_a.1.g00001.1, FANhyb_icon00022015_a.1.g00001.1, FANhyb_icon00022141_a.1.g00001.1,
FANhyb_icon00022145_a.1.g00001.1, FANhyb_icon00022404_a.1.g00001.1, FANhyb_icon00022506_a.1.g00001.1, FANhyb_icon00022784_a.1.g00001.1, FANhyb_icon00023115_a.1.g00001.1, FANhyb_icon00023192_a.1.g00001.1, FANhyb_icon00023305_a.1.g00001.1, FANhyb_icon00023365_a.1.g00001.1, FANhyb_icon00023367_a.1.g00001.1, FANhyb_icon00023471_a.1.g00001.1, FANhyb_icon00023946_a.1.g00001.1, FANhyb_icon00023990_a.1.g00001.1, FANhyb_icon00024376_a.1.g00001.1, FANhyb_icon00024383_a.1.g00001.1, FANhyb_icon00024430_a.1.g00001.1, FANhyb_icon00024516_a.1.g00001.1, FANhyb_icon00024639_a.1.g00001.1, FANhyb_icon00024855_a.1.g00001.1, FANhyb_icon00024974_a.1.g00001.1, FANhyb_icon00025066_a.1.g00001.1, FANhyb_icon00025097_a.1.g00001.1, FANhyb_icon00025429_a.1.g00001.1, FANhyb_icon00025524_a.1.g00001.1, FANhyb_icon00025576_a.1.g00001.1, FANhyb_icon00026065_a.1.g00001.1,
FANhyb_icon00026252_a.1.g00001.1, FANhyb_icon00027301_a.1.g00001.1, FANhyb_icon00027359_a.1.g00001.1, FANhyb_icon00027564_a.1.g00001.1, FANhyb_icon00027690_a.1.g00001.1, FANhyb_icon00027858_a.1.g00001.1, FANhyb_icon00027876_a.1.g00001.1, FANhyb_icon00027912_a.1.g00001.1, FANhyb_icon00027982_a.1.g00001.1, FANhyb_icon00028007_a.1.g00001.1, FANhyb_icon00028042_a.1.g00001.1, FANhyb_icon00028060_a.1.g00001.1, FANhyb_icon00028083_a.1.g00001.1, FANhyb_icon00028093_a.1.g00001.1, FANhyb_icon00028240_a.1.g00001.1, FANhyb_icon00028240_a.1.g00002.1, FANhyb_icon00028477_a.1.g00001.1, FANhyb_icon00028702_a.1.g00001.1, FANhyb_icon00028952_a.1.g00001.1, FANhyb_icon00029102_a.1.g00001.1, FANhyb_icon00029324_a.1.g00001.1, FANhyb_icon00029532_a.1.g00001.1, FANhyb_icon00029683_a.1.g00001.1, FANhyb_icon00029947_a.1.g00001.1, FANhyb_icon00029984_a.1.g00001.1,
FANhyb_icon00030121_a.1.g00001.1, FANhyb_icon00030326_a.1.g00001.1, FANhyb_icon00030355_a.1.g00001.1, FANhyb_icon00030429_a.1.g00001.1, FANhyb_icon00030933_a.1.g00001.1, FANhyb_icon00030990_a.1.g00001.1, FANhyb_icon00030997_a.1.g00001.1, FANhyb_icon00031022_a.1.g00001.1, FANhyb_icon00031049_a.1.g00001.1, FANhyb_icon00031590_a.1.g00001.1, FANhyb_icon00031834_a.1.g00002.1, FANhyb_icon00031868_a.1.g00001.1, FANhyb_icon00031915_a.1.g00001.1, FANhyb_icon00032084_a.1.g00001.1, FANhyb_icon00032142_a.1.g00001.1, FANhyb_icon00032247_a.1.g00001.1, FANhyb_icon00032338_a.1.g00001.1, FANhyb_icon00032515_a.1.g00001.1, FANhyb_icon00032732_a.1.g00001.1, FANhyb_icon00033217_a.1.g00001.1, FANhyb_icon00033382_a.1.g00001.1, FANhyb_icon00033566_a.1.g00001.1, FANhyb_icon00034121_a.1.g00001.1, FANhyb_icon00034197_a.1.g00001.1, FANhyb_icon00034277_a.1.g00001.1,
FANhyb_icon00034386_a.1.g00001.1, FANhyb_icon00034433_a.1.g00001.1, FANhyb_icon00034461_a.1.g00001.1, FANhyb_icon00034628_a.1.g00001.1, FANhyb_icon00034860_a.1.g00001.1, FANhyb_icon00034919_a.1.g00001.1, FANhyb_icon00034957_a.1.g00001.1, FANhyb_icon00034987_a.1.g00001.1, FANhyb_icon00035043_a.1.g00001.1, FANhyb_icon00035054_a.1.g00001.1, FANhyb_icon00035230_a.1.g00001.1, FANhyb_icon00035817_a.1.g00001.1, FANhyb_icon00035892_a.1.g00001.1, FANhyb_icon00036140_a.1.g00001.1, FANhyb_icon00036252_a.1.g00001.1, FANhyb_icon00036362_a.1.g00001.1, FANhyb_icon00036391_a.1.g00001.1, FANhyb_icon00036528_a.1.g00001.1, FANhyb_icon00036752_a.1.g00001.1, FANhyb_icon00036936_a.1.g00001.1, FANhyb_icon00036974_a.1.g00001.1, FANhyb_icon00037159_a.1.g00001.1, FANhyb_icon00037554_a.1.g00001.1, FANhyb_icon00037638_a.1.g00001.1, FANhyb_icon00037709_a.1.g00001.1,
FANhyb_icon00037938_a.1.g00001.1, FANhyb_icon00037963_a.1.g00001.1, FANhyb_icon00037974_a.1.g00001.1, FANhyb_icon00038009_a.1.g00001.1, FANhyb_icon00038204_a.1.g00001.1, FANhyb_icon00038250_a.1.g00001.1, FANhyb_icon00038266_a.1.g00001.1, FANhyb_icon00038337_a.1.g00001.1, FANhyb_icon00038626_a.1.g00001.1, FANhyb_icon00038668_a.1.g00001.1, FANhyb_icon00038916_a.1.g00001.1, FANhyb_icon00039504_a.1.g00001.1, FANhyb_icon00039539_a.1.g00001.1, FANhyb_icon00039720_a.1.g00001.1, FANhyb_icon00039740_a.1.g00001.1, FANhyb_icon00039968_a.1.g00001.1, FANhyb_icon00039969_a.1.g00001.1, FANhyb_icon00040178_a.1.g00001.1, FANhyb_icon00040446_a.1.g00001.1, FANhyb_icon00040709_a.1.g00001.1, FANhyb_icon00041176_a.1.g00001.1, FANhyb_icon00041266_a.1.g00001.1, FANhyb_icon00041488_a.1.g00001.1, FANhyb_icon00041488_a.1.g00002.1, FANhyb_icon00041545_a.1.g00001.1,
FANhyb_icon00041777_a.1.g00001.1, FANhyb_icon00041781_a.1.g00001.1, FANhyb_icon00042304_a.1.g00001.1, FANhyb_icon00042444_a.1.g00001.1, FANhyb_icon00043993_a.1.g00001.1, FANhyb_icon00045088_a.1.g00001.1, FANhyb_icon00045353_a.1.g00001.1, FANhyb_icon00045389_a.1.g00001.1, FANhyb_icon00045555_a.1.g00001.1, FANhyb_icon00045577_a.1.g00001.1, FANhyb_icon00045648_a.1.g00001.1, FANhyb_icon00045661_a.1.g00001.1, FANhyb_icon00045921_a.1.g00001.1, FANhyb_icon00046239_a.1.g00001.1, FANhyb_icon00046872_a.1.g00001.1, FANhyb_icon00047148_a.1.g00001.1, FANhyb_icon00047320_a.1.g00001.1, FANhyb_icon00047386_a.1.g00001.1, FANhyb_icon00047389_a.1.g00001.1, FANhyb_icon00047476_a.1.g00001.1, FANhyb_icon00047529_a.1.g00001.1, FANhyb_icon00047583_a.1.g00001.1, FANhyb_icon00048081_a.1.g00001.1, FANhyb_icon00048213_a.1.g00001.1, FANhyb_icon00048307_a.1.g00001.1,
FANhyb_icon00048386_a.1.g00001.1, FANhyb_icon00048445_a.1.g00001.1, FANhyb_icon00048535_a.1.g00001.1, FANhyb_icon00048772_a.1.g00001.1, FANhyb_icon00049041_a.1.g00001.1, FANhyb_icon00049098_a.1.g00001.1, FANhyb_icon00049144_a.1.g00001.1, FANhyb_icon00049298_a.1.g00001.1, FANhyb_icon00049592_a.1.g00001.1, FANhyb_icon00049710_a.1.g00001.1, FANhyb_icon00049973_a.1.g00001.1, FANhyb_icon00050028_a.1.g00001.1, FANhyb_icon00050107_a.1.g00002.1, FANhyb_icon00050535_a.1.g00001.1, FANhyb_icon00050646_a.1.g00001.1, FANhyb_icon00050818_a.1.g00001.1, FANhyb_icon00051073_a.1.g00001.1, FANhyb_icon00051206_a.1.g00001.1, FANhyb_icon00051700_a.1.g00001.1, FANhyb_icon00052087_a.1.g00001.1, FANhyb_icon00052206_a.1.g00001.1, FANhyb_icon00052241_a.1.g00001.1, FANhyb_icon00052274_a.1.g00001.1, FANhyb_icon00052594_a.1.g00001.1, FANhyb_icon00052750_a.1.g00001.1,
FANhyb_icon00053040_a.1.g00001.1, FANhyb_icon00053161_a.1.g00001.1, FANhyb_icon00053704_a.1.g00001.1, FANhyb_icon00053861_a.1.g00001.1, FANhyb_icon00053909_a.1.g00001.1, FANhyb_icon00054504_a.1.g00001.1, FANhyb_icon00054513_a.1.g00001.1, FANhyb_icon00054520_a.1.g00001.1, FANhyb_icon00054553_a.1.g00001.1, FANhyb_icon00054918_a.1.g00001.1, FANhyb_icon00055011_a.1.g00001.1, FANhyb_icon00055135_a.1.g00001.1, FANhyb_icon00055649_a.1.g00001.1, FANhyb_icon00055807_a.1.g00001.1, FANhyb_icon00056291_a.1.g00001.1, FANhyb_icon00056394_a.1.g00001.1, FANhyb_icon00056766_a.1.g00001.1, FANhyb_icon00057258_a.1.g00001.1, FANhyb_icon00057595_a.1.g00001.1, FANhyb_icon00057601_a.1.g00001.1, FANhyb_icon00057689_a.1.g00001.1, FANhyb_icon00058459_a.1.g00001.1, FANhyb_icon00059039_a.1.g00001.1, FANhyb_icon00059454_a.1.g00001.1, FANhyb_icon00059834_a.1.g00001.1,
FANhyb_icon00060251_a.1.g00001.1, FANhyb_icon00060575_a.1.g00001.1, FANhyb_icon00060974_a.1.g00001.1, FANhyb_icon00061660_a.1.g00001.1, FANhyb_icon00061897_a.1.g00001.1, FANhyb_icon00063054_a.1.g00001.1, FANhyb_icon00063421_a.1.g00001.1, FANhyb_icon00063435_a.1.g00001.1, FANhyb_icon00063649_a.1.g00001.1, FANhyb_icon00063758_a.1.g00001.1, FANhyb_icon00064920_a.1.g00001.1, FANhyb_icon13417369_s.1.g00001.1, FANhyb_icon13427719_o.1.g00001.1, FANhyb_icon13509851_r.1.g00001.1, FANhyb_icon13533309_s.1.g00001.1, FANhyb_icon13620707_s.1.g00001.1, FANhyb_icon13621079_r.1.g00001.1, FANhyb_icon13637937_r.1.g00001.1, FANhyb_icon13651491_s.1.g00001.1, FANhyb_icon13652947_r.1.g00001.1, FANhyb_icon13752037_r.1.g00001.1, FANhyb_icon13873809_r.1.g00001.1, FANhyb_icon13952237_o.1.g00001.1, FANhyb_icon13959077_s.1.g00001.1, FANhyb_icon13968697_s.1.g00001.1,
FANhyb_icon14001339_r.1.g00001.1, FANhyb_icon14049621_s.1.g00001.1, FANhyb_icon14050297_r.1.g00001.1, FANhyb_icon14086369_r.1.g00001.1, FANhyb_icon14164831_o.1.g00001.1, FANhyb_icon14236623_s.1.g00001.1, FANhyb_icon14265197_r.1.g00001.1, FANhyb_icon14326081_r.1.g00001.1, FANhyb_icon14377323_r.1.g00001.1, FANhyb_icon14381777_s.1.g00001.1, FANhyb_icon14591361_s.1.g00001.1, FANhyb_icon14610557_s.1.g00001.1, FANhyb_icon14617087_s.1.g00001.1, FANhyb_icon14623275_s.1.g00001.1, FANhyb_icon14629641_s.1.g00001.1, FANhyb_icon14653085_s.1.g00001.1, FANhyb_icon14653087_s.1.g00001.1, FANhyb_icon14653255_s.1.g00001.1, FANhyb_icon14671967_s.1.g00001.1, FANhyb_icon14696335_s.1.g00001.1, FANhyb_icon14718553_r.1.g00001.1, FANhyb_icon14732411_r.1.g00001.1, FANhyb_icon14741199_r.1.g00001.1, FANhyb_icon14746187_s.1.g00001.1, FANhyb_icon14760051_r.1.g00001.1,
FANhyb_icon14769687_s.1.g00001.1, FANhyb_icon14885877_s.1.g00001.1, FANhyb_icon14957111_s.1.g00001.1, FANhyb_icon14970309_r.1.g00001.1, FANhyb_icon15044401_s.1.g00001.1, FANhyb_icon15052689_s.1.g00001.1, FANhyb_icon15070359_s.1.g00001.1, FANhyb_icon15163373_s.1.g00001.1, FANhyb_icon15174187_o.1.g00001.1, FANhyb_icon15230195_s.1.g00001.1, FANhyb_icon15230197_s.1.g00001.1, FANhyb_icon15291161_r.1.g00001.1, FANhyb_icon15321351_s.1.g00001.1, FANhyb_icon15344337_o.1.g00001.1, FANhyb_icon15344337_o.1.g00002.1, FANhyb_icon15363369_s.1.g00001.1, FANhyb_icon15376073_s.1.g00001.1, FANhyb_icon15376073_s.1.g00002.1, FANhyb_icon15385905_s.1.g00001.1, FANhyb_icon15394969_s.1.g00001.1, FANhyb_icon15401765_s.1.g00001.1, FANhyb_icon15401765_s.1.g00002.1, FANhyb_icon15405623_r.1.g00001.1, FANhyb_icon15420459_o.1.g00001.1, FANhyb_icon15433199_o.1.g00001.1,
FANhyb_icon15446827_o.1.g00001.1, FANhyb_icon15469595_s.1.g00001.1, FANhyb_icon15498452_o.1.g00001.1, FANhyb_icon15510550_o.1.g00001.1, FANhyb_icon15567706_s.1.g00001.1, FANhyb_icon15627784_o.1.g00001.1, FANhyb_icon15650136_s.1.g00001.1, FANhyb_icon15659384_o.1.g00001.1, FANhyb_icon15688184_o.1.g00001.1, FANhyb_icon15700684_s.1.g00001.1, FANhyb_icon15812544_o.1.g00001.1, FANhyb_icon15812544_o.1.g00002.1, FANhyb_icon15816178_s.1.g00001.1, FANhyb_icon15821486_s.1.g00001.1, FANhyb_icon15846022_s.1.g00001.1, FANhyb_icon15871660_o.1.g00001.1, FANhyb_icon15879778_o.1.g00001.1, FANhyb_icon15910290_r.1.g00001.1, FANhyb_icon15913134_s.1.g00001.1, FANhyb_icon15926750_r.1.g00001.1, FANhyb_icon15934968_r.1.g00001.1, FANhyb_icon15936502_s.1.g00001.1, FANhyb_icon15941948_s.1.g00001.1, FANhyb_icon15990013_r.1.g00001.1, FANhyb_icon16016901_o.1.g00001.1,
FANhyb_icon16035277_o.1.g00001.1, FANhyb_icon16042195_o.1.g00001.1, FANhyb_icon16113583_o.1.g00001.1, FANhyb_icon16116831_o.1.g00001.1, FANhyb_icon16139253_o.1.g00001.1, FANhyb_icon16143193_s.1.g00001.1, FANhyb_icon16187177_r.1.g00001.1, FANhyb_icon16191981_o.1.g00001.1, FANhyb_icon16211265_r.1.g00001.1, FANhyb_icon16211265_r.1.g00002.1, FANhyb_icon16216285_o.1.g00001.1, FANhyb_icon16235925_s.1.g00001.1, FANhyb_icon16245577_s.1.g00002.1, FANhyb_icon16270457_s.1.g00001.1, FANhyb_icon16287289_s.1.g00001.1, FANhyb_icon16318723_s.1.g00001.1, FANhyb_icon16326099_r.1.g00001.1, FANhyb_icon16331075_o.1.g00001.1, FANhyb_icon16342305_r.1.g00001.1, FANhyb_icon16374649_s.1.g00001.1, FANhyb_icon16375501_s.1.g00001.1, FANhyb_icon16377603_r.1.g00001.1, FANhyb_icon16382099_s.1.g00001.1, FANhyb_icon16389069_o.1.g00001.1, FANhyb_icon16426089_o.1.g00001.1,
FANhyb_icon16481071_o.1.g00001.1, FANhyb_icon16510279_o.1.g00001.1, FANhyb_icon16538339_o.1.g00001.1, FANhyb_icon16546843_s.1.g00001.1, FANhyb_icon16548725_s.1.g00001.1, FANhyb_icon16574975_s.1.g00001.1, FANhyb_icon16574977_s.1.g00001.1, FANhyb_icon16575469_r.1.g00001.1, FANhyb_icon16592839_s.1.g00001.1, FANhyb_icon16594369_o.1.g00001.1, FANhyb_icon16617459_r.1.g00001.1, FANhyb_icon16658919_r.1.g00001.1, FANhyb_icon16663269_r.1.g00001.1, FANhyb_icon16687983_s.1.g00001.1, FANhyb_icon16788475_s.1.g00001.1, FANhyb_icon16805369_s.1.g00001.1, FANhyb_icon16830689_o.1.g00001.1, FANhyb_icon16886156_s.1.g00001.1, FANhyb_icon16886158_s.1.g00001.1, FANhyb_icon16888940_s.1.g00001.1, FANhyb_icon16888942_s.1.g00001.1, FANhyb_icon16892118_s.1.g00001.1, FANhyb_icon16900636_r.1.g00001.1, FANhyb_icon16922266_s.1.g00001.1, FANhyb_icon16926356_o.1.g00001.1,
FANhyb_icon16934796_s.1.g00001.1, FANhyb_icon16951532_s.1.g00001.1, FANhyb_icon16951966_r.1.g00001.1, FANhyb_icon16959794_o.1.g00001.1, FANhyb_icon17000936_o.1.g00001.1, FANhyb_icon17001342_o.1.g00001.1, FANhyb_icon17052106_r.1.g00001.1, FANhyb_icon17061908_s.1.g00001.1, FANhyb_icon17065272_o.1.g00001.1, FANhyb_icon17095296_o.1.g00001.1, FANhyb_icon17104142_r.1.g00001.1, FANhyb_icon17130821_s.1.g00001.1, FANhyb_icon17142777_r.1.g00001.1, FANhyb_icon17150505_r.1.g00001.1, FANhyb_icon17158237_s.1.g00001.1, FANhyb_icon17177264_r.1.g00001.1, FANhyb_icon17215944_o.1.g00001.1, FANhyb_icon17232512_o.1.g00001.1, FANhyb_icon17278956_s.1.g00001.1, FANhyb_icon17291900_s.1.g00001.1, FANhyb_icon17296940_s.1.g00001.1, FANhyb_icon17304710_r.1.g00001.1, FANhyb_icon17327712_s.1.g00001.1, FANhyb_icon17334684_o.1.g00001.1, FANhyb_icon17390402_r.1.g00001.1,
FANhyb_icon17409648_r.1.g00001.1, FANhyb_icon17450492_o.1.g00001.1, FANhyb_icon17484986_s.1.g00001.1, FANhyb_icon17487764_o.1.g00001.1, FANhyb_icon17503760_o.1.g00001.1, FANhyb_icon17545313_o.1.g00001.1, FANhyb_icon17632663_o.1.g00001.1, FANhyb_icon17648175_o.1.g00001.1, FANhyb_icon17697755_o.1.g00001.1, FANhyb_icon17723009_o.1.g00001.1, FANhyb_icon17729451_o.1.g00001.1, FANhyb_icon17763789_o.1.g00001.1, FANhyb_icon17763789_o.1.g00002.1, FANhyb_icon17771401_o.1.g00001.1, FANhyb_icon17792135_s.1.g00001.1, FANhyb_icon17829691_s.1.g00001.1, FANhyb_icon17861805_s.1.g00001.1, FANhyb_icon17867807_o.1.g00001.1, FANhyb_icon17901731_s.1.g00001.1, FANhyb_icon17902563_s.1.g00001.1, FANhyb_icon17910349_o.1.g00001.1, FANhyb_icon17960841_s.1.g00001.1, FANhyb_icon17974793_o.1.g00001.1, FANhyb_icon17979081_r.1.g00001.1, FANhyb_icon17988273_s.1.g00001.1,
FANhyb_icon18000275_s.1.g00001.1, FANhyb_icon18016345_s.1.g00001.1, FANhyb_icon18020269_o.1.g00001.1, FANhyb_icon18023333_s.1.g00001.1, FANhyb_icon18065933_s.1.g00001.1, FANhyb_icon18085341_s.1.g00001.1, FANhyb_icon18089107_o.1.g00001.1, FANhyb_icon18113231_s.1.g00001.1, FANhyb_icon18122129_r.1.g00001.1, FANhyb_icon18122189_s.1.g00001.1, FANhyb_icon18137619_s.1.g00001.1, FANhyb_icon18143367_s.1.g00001.1, FANhyb_icon18145113_s.1.g00001.1, FANhyb_icon18148175_s.1.g00001.1, FANhyb_icon18157813_s.1.g00001.1, FANhyb_icon18157815_s.1.g00001.1, FANhyb_icon18179649_s.1.g00001.1, FANhyb_icon18180187_r.1.g00001.1, FANhyb_icon18180965_s.1.g00001.1, FANhyb_icon18227005_s.1.g00001.1, FANhyb_icon18236073_s.1.g00001.1, FANhyb_icon18239585_s.1.g00001.1, FANhyb_icon18257557_s.1.g00001.1, FANhyb_icon18259063_s.1.g00001.1, FANhyb_icon18262821_s.1.g00001.1,
FANhyb_icon18267765_r.1.g00001.1, FANhyb_icon18269049_o.1.g00001.1, FANhyb_icon18274501_o.1.g00001.1, FANhyb_icon18286403_s.1.g00001.1, FANhyb_icon18295673_s.1.g00001.1, FANhyb_icon18319439_o.1.g00001.1, FANhyb_icon18320607_o.1.g00001.1, FANhyb_icon18330535_s.1.g00001.1, FANhyb_icon18333475_s.1.g00001.1, FANhyb_icon18338931_o.1.g00001.1, FANhyb_icon18348073_s.1.g00001.1, FANhyb_icon18370561_s.1.g00001.1, FANhyb_icon18376175_s.1.g00001.1, FANhyb_icon18386325_s.1.g00001.1, FANhyb_icon18390229_o.1.g00001.1, FANhyb_icon18404751_r.1.g00001.1, FANhyb_icon18427509_o.1.g00001.1, FANhyb_icon18443871_s.1.g00001.1, FANhyb_icon18447373_o.1.g00001.1, FANhyb_icon18452467_s.1.g00001.1, FANhyb_icon18464961_o.1.g00001.1, FANhyb_icon18466859_o.1.g00001.1, FANhyb_icon18471741_s.1.g00001.1, FANhyb_icon18489679_s.1.g00001.1, FANhyb_icon18494985_r.1.g00001.1,
FANhyb_icon18501863_s.1.g00002.1, FANhyb_icon18506415_s.1.g00001.1, FANhyb_icon18508075_o.1.g00001.1, FANhyb_icon18525027_s.1.g00001.1, FANhyb_icon18527015_o.1.g00001.1, FANhyb_icon18527085_o.1.g00001.1, FANhyb_icon18537403_s.1.g00001.1, FANhyb_icon18570335_r.1.g00001.1, FANhyb_icon18574299_s.1.g00001.1, FANhyb_icon18581283_o.1.g00001.1, FANhyb_icon18592457_s.1.g00001.1, FANhyb_icon18605129_s.1.g00001.1, FANhyb_icon18646427_s.1.g00001.1, FANhyb_icon18658893_s.1.g00001.1, FANhyb_icon18659031_o.1.g00001.1, FANhyb_icon18660369_s.1.g00001.1, FANhyb_icon18681953_r.1.g00001.1, FANhyb_icon18684713_s.1.g00001.1, FANhyb_icon18686081_s.1.g00001.1, FANhyb_icon18687169_o.1.g00001.1, FANhyb_icon18692261_s.1.g00001.1, FANhyb_icon18694845_o.1.g00001.1, FANhyb_icon18695523_r.1.g00001.1, FANhyb_icon18701317_s.1.g00001.1, FANhyb_icon18708069_s.1.g00001.1
